CTP biosynthesis via salvage pathway in Mangrovibacter phragmitis

Class: Pyrimidine metabolism. Proteins placed by automatic annotation (unreviewed entries).

Sub-pathway: CTP from cytidine
Step 1 of 3: uridine/cytidine kinase (EC 2.7.1.48). Genes: udk (A9B99_03945, A0A1B7L946)
  cytidine + ATP = CMP + ADP + H(+) [RHEA:24674]
  uridine + ATP = UMP + ADP + H(+) [RHEA:16825]
